Organism: Chryseobacterium hagamense. Proteins placed by automatic annotation (unreviewed entries).

Sub-pathway: UDP-alpha-D-glucuronate from UDP-alpha-D-glucose
Step 1 of 1: UDP-glucose 6-dehydrogenase (EC 1.1.1.22). Genes: CHA01nite_07070 (A0A511YIE0)
  UDP-alpha-D-glucose + 2 NAD(+) + H2O = UDP-alpha-D-glucuronate + 2 NADH + 3 H(+) [RHEA:23596]

Pathway: UDP-alpha-D-glucuronate biosynthesis (nucleotide-sugar biosynthesis) in Chryseobacterium hagamense.
